Organism: Oryza brachyantha
Source: MapMan bin assignment (PLAZA 5.0)

Genes assigned to this bin (8):
LOC102699413, LOC102701891, LOC102703718, LOC102709345, LOC102720721, OB02G42350, OB03G36770, OB03G41570

MapMan bin: Protein modification > phosphorylation > STE protein kinase superfamily > protein kinase (MAP4K)
Identifier: 18.4.2.3
Parent bin: Protein modification > phosphorylation > STE protein kinase superfamily
